Linoleate metabolism in Vulpes vulpes
Subsystem of 9627 (GEMsforTrophicLevels), a genome-scale metabolic model of Vulpes vulpes. It holds 35 reactions and 46 genes.

1. HMR_2437
   linoleate + O2 => 9(S)-HPODE  (cytosol)

2. HMR_2438, EC 1.14.99.1
   9(S)-HPODE + H+ + NADPH <=> 9-hydroxyoctadecadienoate + H2O + NADP+  (cytosol)
   Genes: PTGS1 or PTGS2

3. HMR_2439, EC 1.13.11.45
   linoleate + O2 => 11-HpODE  (cytosol)
   Evidence: PMID 11686005

4. Linoleate 13S-Lipoxygenase, EC 1.13.11.12, 1.13.11.33
   linoleate + O2 => 13(S)-HPODE  (cytosol)
   Genes: ALOX15 or ALOX15B

5. HMR_2441, EC 1.11.1.9
   13(S)-HPODE + H+ + NADPH => 13(S)-HODE + H2O + NADP+  (cytosol)
   Genes: GPX7 or GPX3 or PRDX6 or ENSVVUG00000019144 or GPX5 or ENSVVUG00000020136 or ENSVVUG00000020137 or GPX8 or GPX4 or GPX2 or GPX1

6. HMR_2442
   13(S)-HPODE + H2O <=> 4-hydroperoxy-2-nonenal + nonanoic acid  (cytosol)
   Evidence: PMID 11408659, 11686005

7. HMR_2453
   4-hydroperoxy-2-nonenal <=> 4-oxo-2-nonenal + H2O  (cytosol)
   Evidence: PMID 11408659, 11686005

8. HMR_2451
   1-hydroperoxy-8-carboxyoctyl-3,4-epoxynon-(2E)-enyl-ether <=> 4-oxo-2-nonenal + azelaic acid + 3 H+  (cytosol)
   Evidence: PMID 11686005, 11408659

9. HMR_2452
   1-hydroperoxy-8-carboxyoctyl-3,4-epoxynon-(2E)-enyl-ether <=> 3,4-epoxynonanal + azelaic acid + H+  (cytosol)
   Evidence: PMID 11686005, 11408659

10. HMR_2454
   3,4-epoxynonanal <=> 4-hydroxy-2-nonenal  (cytosol)
   Evidence: PMID 11686005, 11408659

11. HMR_2443
   13(S)-HPODE + ferricytochrome C + H+ <=> 13-oxy-radical-octadecadienoate + ferrocytochrome C + H2O  (cytosol)

12. HMR_2444
   13-oxo-(9Z,11E)-tridecadienoate + pentyl radical <=> 13-oxy-radical-octadecadienoate  (cytosol)
   Evidence: PMID 11742529

13. HMR_2445
   12,13-epoxylinoleic acid-radical <=> 13-oxy-radical-octadecadienoate  (cytosol)
   Evidence: PMID 11742529

14. HMR_2447
   12,13-epoxy-9-alkoxy-(10E)-octadecenoate + ferricytochrome C + H2O <=> 12,13-epoxy-9-hydroperoxy-(10E)-octadecenoate + ferrocytochrome C + H+  (cytosol)

15. HMR_2446
   12,13-epoxy-9-hydroperoxy-(10E)-octadecenoate + monodehydroascorbate <=> 12,13-epoxylinoleic acid-radical + ascorbate + O2  (cytosol)
   Evidence: PMID 11742529

16. HMR_2455, EC 1.14.14.1
   H+ + linoleate + NADPH + O2 => 9(10)-EpOME + H2O + NADP+  (cytosol)
   Genes: ENSVVUG00000001939 or CYP2D6 or LOC112928567 or LOC112928354 or LOC112928291 or LOC112928355 or LOC112928356 or LOC112914748 or CYP4B1 or LOC112909983 or ENSVVUG00000013798 or LOC112935742 or CYP2U1 or CYP1A1 or CYP1A2 or CYP19A1 or CYP1B1 or LOC112913139 or LOC112935745 or CYP2E1 or CYP2J2

17. HMR_2459, EC 3.3.2.9, 3.3.2.10
   9(10)-EpOME + H2O <=> 9,10-hydroxyoctadec-12(Z)-enoate  (cytosol)
   Genes: EPHX1 or EPHX2
   Evidence: PMID 10933884

18. HMR_2461, EC 2.4.1.17
   9,10-hydroxyoctadec-12(Z)-enoate + UDP-glucuronate <=> 9-hydroxy-10-O-D-glucuronoside-(12Z)-octadecenoate + H+ + UDP  (cytosol)
   Genes: LOC112923689 or LOC112923691 or LOC112933538 or ENSVVUG00000010851 or ENSVVUG00000010856 or LOC112933529 or LOC112925484 or ENSVVUG00000025415
   Evidence: PMID 10933884

19. HMR_2463, EC 2.4.1.17
   10-hydroxy-octadec-(12Z)-enoate-9-beta-D-glucuronide + H+ + UDP <=> 9,10-hydroxyoctadec-12(Z)-enoate + UDP-glucuronate  (cytosol)
   Genes: LOC112923689 or LOC112923691 or LOC112933538 or ENSVVUG00000010851 or ENSVVUG00000010856 or LOC112933529 or LOC112925484 or ENSVVUG00000025415
   Evidence: PMID 10933884

20. HMR_2467, EC 2.4.1.17
   12,13-hydroxyoctadec-9(z)-enoate + UDP-glucuronate <=> 12-hydroxy-13-O-D-glucuronoside-octadec-(9Z)-enoate + H+ + UDP  (cytosol)
   Genes: LOC112923689 or LOC112923691 or LOC112933538 or ENSVVUG00000010851 or ENSVVUG00000010856 or LOC112933529 or LOC112925484 or ENSVVUG00000025415
   Evidence: PMID 10933884

21. HMR_2469, EC 2.4.1.17
   12,13-hydroxyoctadec-9(z)-enoate + UDP-glucuronate <=> 12-O-D-glucuronoside-13-hydroxyoctadec-(9Z)-enoate + H+ + UDP  (cytosol)
   Genes: LOC112923689 or LOC112923691 or LOC112933538 or ENSVVUG00000010851 or ENSVVUG00000010856 or LOC112933529 or LOC112925484 or ENSVVUG00000025415
   Evidence: PMID 10933884

22. HMR_2456, EC 1.14.14.1
   H+ + linoleate + NADPH + O2 => 9(10)-EpOME + H2O + NADP+  (endoplasmic reticulum)
   Genes: ENSVVUG00000001939 or CYP2D6 or LOC112928567 or LOC112928354 or LOC112928291 or LOC112928355 or LOC112928356 or LOC112914748 or CYP4B1 or LOC112909983 or ENSVVUG00000013798 or LOC112935742 or CYP2U1 or CYP1A1 or CYP1A2 or CYP19A1 or CYP1B1 or LOC112913139 or LOC112935745 or CYP2E1 or CYP2J2

23. HMR_2460, EC 3.3.2.9, 3.3.2.10
   9(10)-EpOME + H2O <=> 9,10-hydroxyoctadec-12(Z)-enoate  (endoplasmic reticulum)
   Genes: EPHX1 or EPHX2
   Evidence: PMID 10933884

24. HMR_2462, EC 2.4.1.17
   9,10-hydroxyoctadec-12(Z)-enoate + UDP-glucuronate => 9-hydroxy-10-O-D-glucuronoside-(12Z)-octadecenoate + H+ + UDP  (endoplasmic reticulum)
   Genes: LOC112923689 or LOC112923691 or LOC112933538 or ENSVVUG00000010851 or ENSVVUG00000010856 or LOC112933529 or LOC112925484 or ENSVVUG00000025415
   Evidence: PMID 10933884

25. HMR_2464, EC 2.4.1.17
   9,10-hydroxyoctadec-12(Z)-enoate + UDP-glucuronate => 10-hydroxy-octadec-(12Z)-enoate-9-beta-D-glucuronide + H+ + UDP  (endoplasmic reticulum)
   Genes: LOC112923689 or LOC112923691 or LOC112933538 or ENSVVUG00000010851 or ENSVVUG00000010856 or LOC112933529 or LOC112925484 or ENSVVUG00000025415
   Evidence: PMID 10933884

26. Unspecific Monooxygenase, EC 1.14.14.1
   H+ + linoleate + NADPH + O2 => 12(13)-EpOME + H2O + NADP+  (cytosol)
   Genes: ENSVVUG00000001939 or CYP2D6 or LOC112928567 or LOC112928354 or LOC112928291 or LOC112928355 or LOC112928356 or LOC112914748 or CYP4B1 or LOC112909983 or ENSVVUG00000013798 or LOC112935742 or CYP2U1 or CYP1A1 or CYP1A2 or CYP19A1 or CYP1B1 or LOC112913139 or LOC112935745 or CYP2E1 or CYP2J2

27. HMR_2465, EC 3.3.2.9, 3.3.2.10
   12(13)-EpOME + H2O <=> 12,13-hydroxyoctadec-9(z)-enoate  (cytosol)
   Genes: EPHX1 or EPHX2
   Evidence: PMID 10933884

28. HMR_2458, EC 1.14.14.1
   H+ + linoleate + NADPH + O2 => 12(13)-EpOME + H2O + NADP+  (endoplasmic reticulum)
   Genes: ENSVVUG00000001939 or CYP2D6 or LOC112928567 or LOC112928354 or LOC112928291 or LOC112928355 or LOC112928356 or LOC112914748 or CYP4B1 or LOC112909983 or ENSVVUG00000013798 or LOC112935742 or CYP2U1 or CYP1A1 or CYP1A2 or CYP19A1 or CYP1B1 or LOC112913139 or LOC112935745 or CYP2E1 or CYP2J2

29. HMR_2466, EC 3.3.2.9, 3.3.2.10
   12(13)-EpOME + H2O <=> 12,13-hydroxyoctadec-9(z)-enoate  (endoplasmic reticulum)
   Genes: EPHX1 or EPHX2
   Evidence: PMID 10933884

30. HMR_2468, EC 2.4.1.17
   12,13-hydroxyoctadec-9(z)-enoate + UDP-glucuronate => 12-hydroxy-13-O-D-glucuronoside-octadec-(9Z)-enoate + H+ + UDP  (endoplasmic reticulum)
   Genes: LOC112923689 or LOC112923691 or LOC112933538 or ENSVVUG00000010851 or ENSVVUG00000010856 or LOC112933529 or LOC112925484 or ENSVVUG00000025415
   Evidence: PMID 10933884

31. HMR_2470, EC 2.4.1.17
   12,13-hydroxyoctadec-9(z)-enoate + UDP-glucuronate => 12-O-D-glucuronoside-13-hydroxyoctadec-(9Z)-enoate + H+ + UDP  (endoplasmic reticulum)
   Genes: LOC112923689 or LOC112923691 or LOC112933538 or ENSVVUG00000010851 or ENSVVUG00000010856 or LOC112933529 or LOC112925484 or ENSVVUG00000025415
   Evidence: PMID 10933884

32. HMR_2448
   12,13-epoxy-9-alkoxy-(10E)-octadecenoate + H+ <=> octanoate radical + trans-4,5-epoxy-(2E)-decenal  (cytosol)
   Evidence: PMID 11742529

33. HMR_2449
   12,13-epoxy-9-alkoxy-(10E)-octadecenoate + H2O => 9,10-12,13-diepoxy-octadecanoate + hydroxide  (cytosol)
   Evidence: PMID 11686005, 11408659

34. HMR_2450
   9,10-12,13-diepoxy-octadecanoate + O2 => 1-hydroperoxy-8-carboxyoctyl-3,4-epoxynon-(2E)-enyl-ether  (cytosol)
   Evidence: PMID 11686005, 11408659

35. RE3410C, EC 4.2.1.17
   9,10-12,13-diepoxy-octadecanoate => 12,13-epoxy-9-alkoxy-(10E)-octadecenoate + H+  (cytosol)
   Evidence: PMID 11408659, 11686005

Genes: PTGS1, PTGS2, ALOX15, ALOX15B, GPX7, GPX3, PRDX6, ENSVVUG00000019144, GPX5, ENSVVUG00000020136, ENSVVUG00000020137, GPX8, GPX4, GPX2, GPX1, ENSVVUG00000001939, CYP2D6, LOC112928567, LOC112928354, LOC112928291, LOC112928355, LOC112928356, LOC112914748, CYP4B1, LOC112909983, ENSVVUG00000013798, LOC112935742, CYP2U1, CYP1A1, CYP1A2, CYP19A1, CYP1B1, LOC112913139, LOC112935745, CYP2E1, CYP2J2, EPHX1, EPHX2, LOC112923689, LOC112923691, LOC112933538, ENSVVUG00000010851, ENSVVUG00000010856, LOC112933529, LOC112925484, ENSVVUG00000025415